Organism: Halobacterium salinarum NRC-1 ATCC 700922, genome GCF_000006805.1 (Euryarchaeota); 3 of 4 orthologous groups of one pathway present.

- SerA, Phosphoglycerate dehydrogenase (COG0111; EC 1.1.1.95): VNG_RS00405 (WP_010902026.1, 323 aa), VNG_RS05595 (WP_012289328.1, 315 aa), VNG_RS09495 (WP_010903813.1, 527 aa)
  (2R)-3-phosphoglycerate + NAD(+) = 3-phosphooxypyruvate + NADH + H(+)
- SerB, Phosphoserine phosphatase (COG0560; EC 3.1.3.3): VNG_RS09490 (WP_049892565.1, 211 aa)
  (1) O-phospho-L-serine + H2O = L-serine + phosphate. (2) O-phospho-D-serine + H2O = D-serine + phosphate
- GlyA, Glycine/serine hydroxymethyltransferase (COG0112; EC 2.1.2.1): VNG_RS05520 (WP_012289325.1, 415 aa)
  (6R)-5,10-methylene-5,6,7,8-tetrahydrofolate + glycine + H2O = (6S)-5,6,7,8-tetrahydrofolate + L-serine
Not found in this genome: SerC (COG1932)

Pathway or system: Serine biosynthesis.
